One subsystem of AGORA2 Bacteroides acidifaciens ERR2221208, a genome-scale metabolic model of Bacteroides acidifaciens ERR2221208, version 2.01: 13 reactions and 8 genes.

1. 1-deoxy-D-xylulose 5-phosphate synthase, EC 4.1.3.37
   Glyceraldehyde 3-phosphate + proton + Pyruvate -> Carbon dioxide + 1-deoxy-D-xylulose 5-phosphate  (cytosol)
   Genes: ERR2221208.contigs.RAST.CDS.3536 or ERR2221208.contigs.RAST.CDS.3715
   MetaNetX MNXR55306

2. 1-deoxy-D-xylulose reductoisomerase, reversible, EC 1.1.1.267
   1-deoxy-D-xylulose 5-phosphate + proton + Nicotinamide adenine dinucleotide phosphate - reduced <-> 2-C-methyl-D-erythritol 4-phosphate + Nicotinamide adenine dinucleotide phosphate  (cytosol)
   Genes: ERR2221208.contigs.RAST.CDS.2000
   MetaNetX MNXR1818

3. 2-C-methyl-D-erythritol 4-phosphate cytidylyltransferase, EC 2.7.7.60
   2-C-methyl-D-erythritol 4-phosphate + CTP + proton -> 4-(cytidine 5-diphospho)-2-C-methyl-D-erythritol + Diphosphate  (cytosol)
   Genes: ERR2221208.contigs.RAST.CDS.3846
   MetaNetX MNXR69431

4. 4-(cytidine 5-diphospho)-2-C-methyl-D-erythritol kinase, EC 2.7.1.148
   4-(cytidine 5-diphospho)-2-C-methyl-D-erythritol + ATP -> 2-phospho-4-(cytidine 5-diphospho)-2-C-methyl-D-erythritol + ADP + proton  (cytosol)
   Genes: ERR2221208.contigs.RAST.CDS.3412
   MetaNetX MNXR1102

5. 2-C-methyl-D-erythritol 2,4-cyclodiphosphate synthase, EC 4.6.1.12
   2-phospho-4-(cytidine 5-diphospho)-2-C-methyl-D-erythritol -> 2-C-methyl-D-erythritol 2,4-cyclodiphosphate + CMP  (cytosol)
   Genes: ERR2221208.contigs.RAST.CDS.3809
   MetaNetX MNXR3474

6. 2C-methyl-D-erythritol 2,4 cyclodiphosphate dehydratase, EC 1.17.7.1
   2-C-methyl-D-erythritol 2,4-cyclodiphosphate + Nicotinamide adenine dinucleotide - reduced -> 1-hydroxy-2-methyl-2-(E)-butenyl 4-diphosphate + Water + Nicotinamide adenine dinucleotide  (cytosol)
   Genes: ERR2221208.contigs.RAST.CDS.3188
   MetaNetX MNXR55700

7. 1-hydroxy-2-methyl-2-(E)-butenyl 4-diphosphate reductase (dmpp), EC 1.17.1.2
   1-hydroxy-2-methyl-2-(E)-butenyl 4-diphosphate + proton + Nicotinamide adenine dinucleotide - reduced -> Dimethylallyl diphosphate + Water + Nicotinamide adenine dinucleotide  (cytosol)
   Genes: ERR2221208.contigs.RAST.CDS.2326
   MetaNetX MNXR68731

8. 4-hydroxy-3-methylbut-2-enyl diphosphate reductase (NADP), reversible, EC 1.17.1.2
   1-hydroxy-2-methyl-2-(E)-butenyl 4-diphosphate + proton + Nicotinamide adenine dinucleotide phosphate - reduced <-> Dimethylallyl diphosphate + Water + Nicotinamide adenine dinucleotide phosphate  (cytosol)
   Genes: ERR2221208.contigs.RAST.CDS.2326
   MetaNetX MNXR71767

9. 1-hydroxy-2-methyl-2-(E)-butenyl 4-diphosphate reductase (ipdp), EC 1.17.1.2
   1-hydroxy-2-methyl-2-(E)-butenyl 4-diphosphate + proton + Nicotinamide adenine dinucleotide - reduced -> Water + Isopentenyl diphosphate + Nicotinamide adenine dinucleotide  (cytosol)
   Genes: ERR2221208.contigs.RAST.CDS.2326
   MetaNetX MNXR55660

10. all-trans-Heptaprenyltransferase, EC 2.5.1.90
   all-trans-Heptaprenyl diphosphate + Isopentenyl diphosphate -> all-trans-Octaprenyl diphosphate + Diphosphate  (cytosol)
   MetaNetX MNXR74518

11. trans-hexaprenyltranstransferase, EC 2.5.1.30
   all-trans-Hexaprenyl diphosphate + Isopentenyl diphosphate -> all-trans-Heptaprenyl diphosphate + Diphosphate  (cytosol)
   MetaNetX MNXR69238

12. Hexaprenyl-pyrophosphate-synthase, EC 2.5.1.83
   Farnesyl diphosphate + 3 Isopentenyl diphosphate -> all-trans-Hexaprenyl diphosphate + 3 Diphosphate  (cytosol)
   MetaNetX MNXR57406

13. isopentenyl-diphosphateNAD(P)+ oxidoreductase, EC 1.17.1.2
   1-hydroxy-2-methyl-2-(E)-butenyl 4-diphosphate + proton + Nicotinamide adenine dinucleotide phosphate - reduced -> Water + Isopentenyl diphosphate + Nicotinamide adenine dinucleotide phosphate  (cytosol)
   Genes: ERR2221208.contigs.RAST.CDS.2326
   MetaNetX MNXR57060

Genes: ERR2221208.contigs.RAST.CDS.3412, ERR2221208.contigs.RAST.CDS.2326, ERR2221208.contigs.RAST.CDS.2000, ERR2221208.contigs.RAST.CDS.3536, ERR2221208.contigs.RAST.CDS.3715, ERR2221208.contigs.RAST.CDS.3188, ERR2221208.contigs.RAST.CDS.3809, ERR2221208.contigs.RAST.CDS.3846

Subsystem: Terpenoid backbone biosynthesis